Cell cycle organisation > cytokinesis > phragmoplast microtubule organization > phragmoplast integrity regulator (Kinesin-12)
Zea mays, MapMan bin assignment (PLAZA 5.0)

Identifier: 13.4.3.7
Parent bin: Cell cycle organisation > cytokinesis > phragmoplast microtubule organization

Genes assigned to this bin (3):
- LOC103644012 (kinesin-like protein KIN-12G)
- LOC103625706 (kinesin-like protein KIN-12G)
- LOC103652124 (kinesin-like protein KIN-12F)
